A KEGG organism pathway
Organism: Paraphotobacterium marinum (Prokaryotes > Bacteria > other Gammaproteobacteria > Paraphotobacterium)
Projected from a reference pathway through KEGG orthologs, so not all of it need apply to this organism.

[Genes]
* recJ (CF386_04680): single-stranded-DNA-specific exonuclease RecJ [K07462; EC 3.1.-.-]
* CF386_02355: single-stranded DNA-binding protein [K03111]
* CF386_03380: DNA replication/repair protein RecF [K03629]
* recO (CF386_01750): DNA repair protein RecO [K03584]
* CF386_05645: recombination protein RecR [K06187]
* recA (CF386_01670): recombinase RecA [K03553]
* CF386_05975: Holliday junction branch migration protein RuvA [K03550]
* CF386_05980: Holliday junction branch migration DNA helicase RuvB [K03551; EC 5.6.2.4]
* CF386_05970: crossover junction endodeoxyribonuclease RuvC [K01159; EC 3.1.21.10]
* CF386_02905: ATP-dependent DNA helicase RecG [K03655; EC 5.6.2.4]
* CF386_01490: hypothetical protein [K03582; EC 3.1.11.5]
* CF386_01495: hypothetical protein [K03583; EC 3.1.11.5]
* CF386_03375: DNA polymerase III subunit beta [K02338; EC 2.7.7.7]
* CF386_05635: hypothetical protein [K02343; EC 2.7.7.7]
* holA (CF386_01160): DNA polymerase III subunit delta [K02340; EC 2.7.7.7]
* CF386_00425: hypothetical protein [K02341; EC 2.7.7.7]
* CF386_01255: DNA polymerase III subunit epsilon [K02342; EC 2.7.7.7]
* CF386_06730: DNA polymerase III subunit epsilon [K02342; EC 2.7.7.7]
* CF386_04490: hypothetical protein [K02339; EC 2.7.7.7]
* priA (CF386_02700): primosomal protein N' [K04066; EC 5.6.2.4]
* priB (CF386_04140): primosomal replication protein N [K02686]

Name of this pathway: Homologous recombination - Paraphotobacterium marinum
KEGG pathway pmai03440
Class: Genetic Information Processing > Replication and repair
